Organism: Solimonas K1W22B-7, genome GCF_003428335.1 (Gammaproteobacteria); 6 of 6 orthologous groups of one pathway present.

- GdhA, Glutamate dehydrogenase (COG0334; EC 1.4.1.2;EC 1.4.1.4): D0B54_RS07785 (WP_117290779.1, 358 aa)
- GlnA, Glutamine synthetase (COG0174; EC 6.3.1.2): D0B54_RS01120 (WP_117288387.1, 469 aa)
- GltB1, Glutamate synthase domain 1 (COG0067; EC 1.4.1.13): D0B54_RS00055 (WP_117288172.1, 1485 aa)
- GltB2, Glutamate synthase domain 2 (COG0069; EC 1.4.1.13): D0B54_RS00055 (WP_117288172.1, 1485 aa), D0B54_RS11655 (WP_117291496.1, 555 aa)
- GltB3, Glutamate synthase domain 3 (COG0070; EC 1.4.1.13): D0B54_RS00055 (WP_117288172.1, 1485 aa)
- GltD, NADPH-dependent glutamate synthase small chain (COG0493; EC 1.4.1.13): D0B54_RS00060 (WP_117288173.1, 468 aa), D0B54_RS11945 (WP_117291552.1, 678 aa), D0B54_RS21395 (WP_117293963.1, 1041 aa)

Pathway or system: Glutamine biosynthesis.
